Sh3bp1
Organism: Rattus norvegicus (translated from human by orthology)
Identifier: D3ZFJ3
Protein name: SH3 domain-binding protein 1

Regulation collected from pathway and interaction resources:
Abl1 acts on Sh3bp1 [DOMINO, HINT, PhosphoPoint; PMID 1379745, 17352427]
Hck (Tyrosine-protein kinase HCK) acts on Sh3bp1 [HPRD, PhosphoPoint, SPIKE; PMID 12029088, 17145710]
Src (Proto-oncogene tyrosine-protein kinase Src) acts on Sh3bp1 [HPRD, PhosphoPoint, SPIKE; PMID 1379745, 16189514]
A0A0G2JSI8 regulates transcription of Sh3bp1 [HTRIdb; PMID 20610535]
A6HC66 regulates transcription of Sh3bp1 [HTRIdb; PMID 19828020]
Binding partners, no direction known: Arhgap17 [HINT, IntAct; PMID 33961781, 35271311]; Crk [HPRD, SPIKE; PMID 1379745, 16713569]; Rhoa [HPRD, SPIKE; PMID 9548756, 16189514]